MapMan bin: RNA biosynthesis > RNA polymerase II-dependent transcription > transcription co-activation > MEDIATOR complex > head module > component MED8
Species: Actinidia chinensis
Database: MapMan bin assignment (PLAZA 5.0)
Identifier: 15.3.4.4.1.2
Parent bin: RNA biosynthesis > RNA polymerase II-dependent transcription > transcription co-activation > MEDIATOR complex > head module

Genes assigned to this bin (2):
- Actinidia21652
- Actinidia21882
